A KEGG organism pathway
Organism: Culicoides brevitarsis (Eukaryotes > Animals > Insects > Diptera)
Projected from a reference pathway through KEGG orthologs, so not all of it need apply to this organism.

## Reaction sequence 1
1. Tetrahydrofolate <=> 5,10-Methylenetetrahydrofolate. 5,10-Methylenetetrahydrofolate + Glycine + H2O <=> Tetrahydrofolate + L-Serine (R00945, EC 2.1.2.1). Catalysed by glycine hydroxymethyltransferase: Shmt (134836003).
2. 5,10-Methylenetetrahydrofolate <=> 5,10-Methenyltetrahydrofolate. 5,10-Methylenetetrahydrofolate + NADP+ <=> 5,10-Methenyltetrahydrofolate + NADPH (R01220, EC 1.5.1.5). Catalysed by methylenetetrahydrofolate dehydrogenase (NADP+) / methenyltetrahydrofolate cyclohydrolase / formyltetrahydrofolate synthetase: pug (134835755). Alternatively: 5,10-Methylenetetrahydrofolate + NAD+ <=> 5,10-Methenyltetrahydrofolate + NADH (R01218, EC 1.5.1.15). Catalysed by methylenetetrahydrofolate dehydrogenase(NAD+) / 5,10-methenyltetrahydrofolate cyclohydrolase: Nmdmc (134829788).
3. 5,10-Methenyltetrahydrofolate <=> 10-Formyltetrahydrofolate. 5,10-Methenyltetrahydrofolate + H2O <=> 10-Formyltetrahydrofolate + H+ (R01655, EC 3.5.4.9). Catalysed by methylenetetrahydrofolate dehydrogenase (NADP+) / methenyltetrahydrofolate cyclohydrolase / formyltetrahydrofolate synthetase: pug; methylenetetrahydrofolate dehydrogenase(NAD+) / 5,10-methenyltetrahydrofolate cyclohydrolase: Nmdmc.
4. 10-Formyltetrahydrofolate <=> Tetrahydrofolate. Tetrahydrofolate + Formate + ATP <=> ADP + Orthophosphate + 10-Formyltetrahydrofolate (R00943, EC 6.3.4.3). Catalysed by methylenetetrahydrofolate dehydrogenase (NADP+) / methenyltetrahydrofolate cyclohydrolase / formyltetrahydrofolate synthetase: pug.

## Reaction sequence 2 (genes listed for only part of it)
1. L-Methionine => S-Adenosyl-L-methionine. Orthophosphate + Diphosphate + S-Adenosyl-L-methionine <=> ATP + L-Methionine + H2O (R00177, EC 2.5.1.6). Catalysed by S-adenosylmethionine synthetase: Sam-S (134832649).
2. S-Adenosyl-L-methionine => S-Adenosyl-L-homocysteine. Reaction R04858. No gene is listed for this step.
3. S-Adenosyl-L-homocysteine => L-Homocysteine. S-Adenosyl-L-homocysteine + H2O <=> Adenosine + L-Homocysteine (R00192, EC 3.13.2.1). Catalysed by adenosylhomocysteinase: 134828130, Ahcy (134830012).
4. L-Serine + L-Homocysteine => L-Cystathionine. L-Serine + L-Homocysteine <=> L-Cystathionine + H2O (R01290, EC 4.2.1.22). Catalysed by cystathionine beta-synthase: 134834469.

## Further reactions
* Sarcosine => Glycine. Sarcosine + Tetrahydrofolate + Electron-transferring flavoprotein <=> Glycine + 5,10-Methylenetetrahydrofolate + Reduced electron-transferring flavoprotein (R00611, EC 1.5.8.3). Catalysed by sarcosine dehydrogenase: 134831916.
* L-Cystathionine => L-Cysteine. L-Cystathionine + H2O <=> L-Cysteine + Ammonia + 2-Oxobutanoate (R01001, EC 4.4.1.1). Catalysed by cystathionine gamma-lyase: 134832602, 134833031, 134834530, 134834727.
* Betaine aldehyde => Betaine. Betaine aldehyde + NAD+ + H2O <=> Betaine + NADH + 2 H+ (R02565, EC 1.2.1.8). Catalysed by aldehyde dehydrogenase family 7 member A1: Aldh7A1 (134828191).
* Betaine aldehyde => Betaine. Betaine aldehyde + NADP+ + H2O <=> Betaine + NADPH + 2 H+ (R02566, EC 1.2.1.8). Catalysed by aldehyde dehydrogenase family 7 member A1: Aldh7A1.
* Tetrahydrofolate <=> 5,10-Methylenetetrahydrofolate. [Protein]-S8-aminomethyldihydrolipoyllysine + Tetrahydrofolate <=> Dihydrolipoylprotein + 5,10-Methylenetetrahydrofolate + Ammonia (R04125, EC 2.1.2.10). Catalysed by glycine cleavage system T protein (aminomethyltransferase): 134829320.
* 5,10-Methylenetetrahydrofolate <=> Dihydrofolate. dUMP + 5,10-Methylenetetrahydrofolate <=> Dihydrofolate + dTMP (R02101, EC 2.1.1.45). Catalysed by thymidylate synthase: 134836141, 134836263.
* Dihydrofolate <=> Tetrahydrofolate. Tetrahydrofolate + NAD+ <=> Dihydrofolate + NADH + H+ (R00936, EC 1.5.1.3). Catalysed by dihydrofolate reductase: Dhfr (134829693).
* Dihydrofolate <=> Tetrahydrofolate. Tetrahydrofolate + NADP+ <=> Dihydrofolate + NADPH + H+ (R00939, EC 1.5.1.3). Catalysed by dihydrofolate reductase: Dhfr.
* 5,10-Methenyltetrahydrofolate => Folinic acid. Folinic acid <=> 5,10-Methenyltetrahydrofolate + H2O (R02300, EC 2.1.2.10). Catalysed by glycine cleavage system T protein (aminomethyltransferase): 134829320.
* Folinic acid => 5,10-Methenyltetrahydrofolate. ATP + Folinic acid + H+ <=> ADP + Orthophosphate + 5,10-Methenyltetrahydrofolate (R02301, EC 6.3.3.2). Catalysed by 5-formyltetrahydrofolate cyclo-ligase: Mthfs (134831508).
* 5,10-Methenyltetrahydrofolate => Tetrahydrofolate. 5'-Phosphoribosylglycinamide + 5,10-Methenyltetrahydrofolate + H2O <=> 5'-Phosphoribosyl-N-formylglycinamide + Tetrahydrofolate (R04326, EC 2.1.2.2). Catalysed by phosphoribosylamine--glycine ligase / phosphoribosylglycinamide formyltransferase / phosphoribosylformylglycinamidine cyclo-ligase: Gart (134830979).
* 10-Formyltetrahydrofolate => Tetrahydrofolate. 10-Formyltetrahydrofolate + NADP+ + H2O <=> Tetrahydrofolate + CO2 + NADPH + H+ (R00941, EC 1.5.1.6). Catalysed by formyltetrahydrofolate dehydrogenase: 134836958.
* 10-Formyltetrahydrofolate <=> Tetrahydrofolate. 10-Formyltetrahydrofolate + 5'-Phosphoribosylglycinamide <=> Tetrahydrofolate + 5'-Phosphoribosyl-N-formylglycinamide (R04325, EC 2.1.2.2). Catalysed by phosphoribosylamine--glycine ligase / phosphoribosylglycinamide formyltransferase / phosphoribosylformylglycinamidine cyclo-ligase: Gart.
* 10-Formyltetrahydrofolate <=> Tetrahydrofolate. 10-Formyltetrahydrofolate + 1-(5'-Phosphoribosyl)-5-amino-4-imidazolecarboxamide <=> Tetrahydrofolate + 1-(5'-Phosphoribosyl)-5-formamido-4-imidazolecarboxamide (R04560, EC 2.1.2.3). Catalysed by phosphoribosylaminoimidazolecarboxamide formyltransferase / IMP cyclohydrolase: 134836051.
* Glycine + S-Adenosyl-L-methionine => Sarcosine + S-Adenosyl-L-homocysteine. S-Adenosyl-L-methionine + Glycine <=> S-Adenosyl-L-homocysteine + Sarcosine (R00367, EC 2.1.1.20). Catalysed by glycine N-methyltransferase: 134836713.
* L-Homocysteine => L-Methionine. S-Methyl-L-methionine + L-Homocysteine <=> 2 L-Methionine (R11063, EC 2.1.1.10). Catalysed by homocysteine S-methyltransferase: 134828940, 134832784.
* Folate => Tetrahydrofolate. Tetrahydrofolate + 2 NAD+ <=> Folate + 2 NADH + 2 H+ (R00937, EC 1.5.1.3). Catalysed by dihydrofolate reductase: Dhfr.
* Folate => Tetrahydrofolate. Tetrahydrofolate + 2 NADP+ <=> Folate + 2 NADPH + 2 H+ (R00940, EC 1.5.1.3). Catalysed by dihydrofolate reductase: Dhfr.
* Folate <=> Dihydrofolate. Dihydrofolate + NAD+ <=> Folate + NADH + H+ (R02235, EC 1.5.1.3). Catalysed by dihydrofolate reductase: Dhfr.
* Folate <=> Dihydrofolate. Dihydrofolate + NADP+ <=> Folate + NADPH + H+ (R02236, EC 1.5.1.3). Catalysed by dihydrofolate reductase: Dhfr.

## Other genes on the map
* 134833341: glycine dehydrogenase (decarboxylating), mitochondrial [K00281; EC 1.4.4.2]
* 134828920: dihydrolipoyl dehydrogenase, mitochondrial [K00382; EC 1.8.1.4]
* ppl (134830174): glycine cleavage system H protein, mitochondrial [K02437]
* 134827559

The pathway described above: One carbon pool by folate - Culicoides brevitarsis
KEGG pathway cbri00670
Class: Metabolism > Metabolism of cofactors and vitamins

## Modules complete in this genome
* Methionine degradation (M00035)
* C1-unit interconversion, eukaryotes (M00141)
* Cysteine biosynthesis, homocysteine + serine => cysteine (M00338)
* Glycine cleavage system (M00621)
